7,8-dihydroneopterin triphosphate biosynthesis in Adonisia turfae CCMR0081

Class: Cofactor biosynthesis. Proteins placed by automatic annotation (unreviewed entries).

Sub-pathway: 7,8-dihydroneopterin triphosphate from GTP
Step 1 of 1: GTP cyclohydrolase I (EC 3.5.4.16). Genes: folE (DXZ20_15680, A0A6M0RN58), folE (DXZ20_32145, A0A6M0RVK8)
  GTP + H2O = 7,8-dihydroneopterin 3'-triphosphate + formate + H(+) [RHEA:17473]
